A pathway in Equus caballus.

How the pathway is wired (the order is not curated; it follows the arrows of the diagram):
1. PDE4 inhibitors -| (PDE4A, PDE4D, PDE4C, PDE4B) (ChEBI CHEBI:68844)
2. (PDE4A, PDE4D, PDE4C, PDE4B) catalyses AMP (BRENDA 3.1.4.53; The family of PDE4s (cAMP-specific 3',5'-cyclic phosphodiesterases) hydrolyse cAMP into AMP.; PMID 2160582, 11566027)
3. (PDE4A, PDE4D, PDE4C, PDE4B) stimulates (NOS1, NOS3, NOS2) (PMID 20590592, 1378832)
4. (NOS1, NOS3, NOS2) => Nitric oxide (BRENDA 1.14.13.39; The family of nitric oxide synthases produce nitric oxide (NO) from L-argine, oxigen and NAPDH [PMID:1722402,PMID:1662386].; PMID 1722402, 1662386)
5. (NOS1, NOS3, NOS2) -> GAPDH (IntAct EBI-10091848)
6. Nitric oxide stimulates [NO-signaling]
7. Nitric oxide binds sGC (GUCY1A2, GUCY1B2, GUCY1A1, GUCY1B1) (Reactome R-HSA-392154; Soluble guanylyl cyclases (sGC) are activated by nitric oxide (NO) [PMID:9742212].; PMID 9742212)
8. sGC (GUCY1A2, GUCY1B2, GUCY1A1, GUCY1B1) + GTP stimulates cGMP (BRENDA 4.6.1.2; sGCs catalyze the conversion of GTP into GMP.; PMID 1352257)
9. sGC (GUCY1A2, GUCY1B2, GUCY1A1, GUCY1B1) -> PRKG1 (Reactome R-HSA-392154; PMID 12814915, 10544210, 10216224)
10. cGMP => GMP (catalysed by PDE5A; BRENDA 3.1.4.35; cGMP is converted into GMP through hydrolysis by PDE5 [PMID:7870041].; PMID 7870041, 9714779, 15213306)
11. cGMP -> [Smooth muscle relaxation] (Reactome R-HSA-418457; An increase in cGMP leads to smooth muscle relaxation and therefore relieve the symptoms of erectile disfunction [PMID:2545495,PMID:8813924].; PMID 8813924, 2545495)
12. cGMP -| PPARGC1A (PMID 16891621)
13. cGMP -> PRKG1 (BRENDA 2.7.11.12; PMID 1653962, 7517198)
14. PPARGC1A drives transcription or translation of NRF1 [nucleus] (WikiPathways WP3331; Transcriptional coactivator; PMID 12525853, 21595933)
15. NRF1 [nucleus] drives transcription or translation of TFAM [nucleus] (WikiPathways WP3331; PMID 8108407)
16. TFAM [nucleus] -> [OXPHOS capacity] [mitochondria] (WikiPathways WP3331)
17. [OXPHOS capacity] [mitochondria] -> [Calcium homeostasis] [mitochondria] (PMID 32366037, 35326440)
18. [Calcium homeostasis] [mitochondria] -> [Neurogenesis]
19. [Calcium homeostasis] [mitochondria] -> [Mitochondrial membrane potential] [mitochondria] (PMID 24161927)
20. [Calcium homeostasis] [mitochondria] -> [OXPHOS capacity] [mitochondria]
21. [Neurogenesis] -> [Synaptic transmission]
22. [Synaptic transmission] -> [Neurogenesis]
23. [Mitochondrial membrane potential] [mitochondria] -> [Calcium homeostasis] [mitochondria]
24. PRKG1 + [PI3K cascade] -> (AKT1, AKT2, AKT3) (Reactome R-HSA-1257604)
25. PRKG1 -> [Neurogenesis] (with [MAPK pathway])
26. (AKT1, AKT2, AKT3) -> PPARGC1A (Reactome R-HSA-04151)
27. (AKT1, AKT2, AKT3) -> [Neurogenesis] (Reactome R-HSA-157118; Negative regulation of neuronal death [GO:1901215]; Regulation of neuron projection development [GO:0010975]; PMID 9356924, 10725240)
28. (AKT1, AKT2, AKT3) -> [Mitochondrial membrane potential] [mitochondria] (Reactome R-HSA-04151; The family of AKT proteins stabalize mitochondrial membrane potential through TCL1A [uniprot:P56279] and TCL1B [unirprot:O95988]. [PMID:10983986,PMID:11839817]; PMID 11839817, 10983986)
29. GAPDH stimulates (AKT1, AKT2, AKT3) (IntAct EBI-7982916; GAPDH can bind AKT to limit dephosphorylation, prolonging AKT activity and therefor increase mitochondrial membrane potential stabilization [PMID:23645209].; PMID 23645209)
30. Sildenafil -| PDE5A (DrugBank DB00203)
31. PDE5A stimulates (NOS1, NOS3, NOS2) (PMID 15576651)
32. PRKN -> ZNF746 (IntAct EBI-3862570; PMID 21376232)
33. ZNF746 -| PPARGC1A (IntAct EBI-3989372; Repressed transcription of PGC-1-alpha (PPARGC1A), thereby playing a role in regulation of neuron death [PMID:21376232]; PMID 21376232)
34. Tideglusib -| GSK3B (DrugBank DB12129; Glycogen synthase kinase 3beta (GSK3beta) tideglusib (NP031112) has anti-inflammatory and neuroprotective properties [PMID:17522320].; PMID 17522320)
35. GSK3B -> PPARGC1A (PMID 18198341)
36. GAPDH inhibitors -| GAPDH (ChEBI CHEBI:70817)

Members (22): AKT1, TFAM, PRKG1, PRKN, AKT2, ZNF746, NRF1, GUCY1A2, GAPDH, PDE5A, PDE4A, PDE4D, GSK3B, PPARGC1A, PDE4C, NOS1, PDE4B, GUCY1A1, GUCY1B1, AKT3, NOS3, NOS2

Compounds: cGMP, Nitric oxide, AMP, GTP, GAPDH inhibitors, GMP, Tideglusib, Sildenafil, PDE4 inhibitors

This is the pathway: Sildenafil treatment
Equus caballus pathway, WikiPathways WP5294
This pathway was inferred from Homo sapiens pathway WP5294.gpml (WP5294_r140503) with a 95.0% conversion rate.
Classified as: impotence; hypertension; pulmonary hypertension; mitochondrial disease pathway

Pathway depicting the effect of sildenafil treatment. Related treatment options that target components of the same pathway are included. Developed in collaboration with Werner Koopman, Alessandro Prigione, Nael Nadif Kasri, and Peter-Bram 't Hoen.

Linked pathways: Mitochondrial biogenesis; PI3K cascade; Smooth muscle relaxation; NO-signaling; MAPK pathway; Mitochondrial membrane potential; Calcium homeostasis; OXPHOS capacity; Neurogenesis; Synaptic transmission
Diagram labels: Nucleus; Mitochondria
Notes on components:
- [PI3K cascade]: AKT is activated through phosphorylation upon recruitement to the cell membrane
- PDE5A: Inhibition of cGMP degradation by PDE5 increases cGMP availability [PMID:9714779].
- PPARGC1A: Alternative name is PGC1A [uniprot:Q9UBK2]
- GUCY1A1: Also known as GUCY1A3 [uniprot:Q02108].
- GUCY1B1: Also known as GUCY1B3 [uniprot:Q02153].
- NOS3: NOS3 is implicated in vascular smooth muscle relaxation through cGMP [PMID:1378832,PMID:20590592].
References:
- Sporbert A et al. (1999) Phosphorylation of vasodilator-stimulated phosphoprotein: a consequence of nitric oxide- and cGMP-mediated signal transduction in brain capillary endothelial cells and astrocytes. Brain Res Mol Brain Res. PMID 10216224
- Schmidt HH et al. (1991) Purification and characterization of a human NO synthase. Biochem Biophys Res Commun. PMID 1722402
- Beltman J et al. . PMID 7870041
- Lario PI et al. (2001) Purification and characterization of the human PDE4A catalytic domain (PDE4A330-723) expressed in Sf9 cells. Arch Biochem Biophys. PMID 11566027
- Bird MJ et al. (2014) Modelling biochemical features of mitochondrial neuropathology. Biochim Biophys Acta. PMID 24161927
- Blount MA et al. (2004) Binding of tritiated sildenafil, tadalafil, or vardenafil to the phosphodiesterase-5 catalytic site displays potency, specificity, heterogeneity, and cGMP stimulation. Mol Pharmacol. PMID 15213306
- Owada Y et al. (1997) Expression of mRNA for Akt, serine-threonine protein kinase, in the brain during development and its transient enhancement following axotomy of hypoglossal nerve. J Mol Neurosci. PMID 9356924
- Janssens SP et al. . PMID 1378832
- Taherzadeh-Fard E et al. (2011) PGC-1alpha downstream transcription factors NRF-1 and TFAM are genetic modifiers of Huntington disease. Mol Neurodegener. PMID 21595933
- Stevic N et al. (2022) Cooling Uncouples Differentially ROS Production from Respiration and Ca2+Homeostasis Dynamic in Brain and Heart Mitochondria. Cells. PMID 35326440
- Laine J et al. (2000) The protooncogene TCL1 is an Akt kinase coactivator. Mol Cell. PMID 10983986
- Boolell M et al. (1996) Sildenafil: an orally active type 5 cyclic GMP-specific phosphodiesteraseinhibitor for the treatment of penile erectile dysfunction. Int J Impot Res. PMID 8858389
- Diaz B et al. (2000) In vivo regulation of cell death by embryonic (pro)insulin and the insulin receptor during early retinal neurogenesis. Development. PMID 10725240
- Virbasius JV et al. (1994) Activation of the human mitochondrial transcription factor A gene by nuclear respiratory factors: a potential regulatory link between nuclear and mitochondrial gene expression in organelle biogenesis. Proc Natl Acad Sci U S A. PMID 8108407
- Zembowicz A et al. (1991) Nitric oxide and another potent vasodilator are formed from NG-hydroxy-L-arginine by cultured endothelial cells. Proc Natl Acad Sci U S A. PMID 1662386
- Olson BL et al. (2008) SCFCdc4 acts antagonistically to the PGC-1alpha transcriptional coactivator by targeting it for ubiquitin-mediated proteolysis. Genes Dev. PMID 18198341
- Chung HH et al. . PMID 20590592
- Takimoto E et al. (2005) cGMP catabolism by phosphodiesterase 5A regulates cardiac adrenergic stimulation by NOS3-dependent mechanism. Circ Res. PMID 15576651
- Cohen MM Jr . PMID 24039187
- Rivero-Vilches FJ et al. (2003) Differential relaxing responses to particulate or soluble guanylyl cyclase activation on endothelial cells: a mechanism dependent on PKG-I alpha activation by NO/cGMP. Am J Physiol Cell Physiol. PMID 12814915
- Shin JH et al. . PMID 21376232
- Jacquin MA et al. (2013) GAPDH binds to active Akt, leading to Bcl-xL increase and escape from caspase-independent cell death. Cell Death Differ. PMID 23645209
- Loughney K et al. (1998) Isolation and characterization of cDNAs encoding PDE5A, a human cGMP-binding, cGMP-specific 3',5'-cyclic nucleotide phosphodiesterase. Gene. PMID 9714779
- Borniquel S et al. (2006) Nitric oxide regulates mitochondrial oxidative stress protection via the transcriptional coactivator PGC-1alpha. FASEB J. PMID 16891621
- Galera-Monge T et al. . PMID 32366037
- Giuili G et al. (1992) Molecular cloning of the cDNAs coding for the two subunits of soluble guanylyl cyclase from human brain. FEBS Lett. PMID 1352257
- Hartell NA (1994) cGMP acts within cerebellar Purkinje cells toproduce long term depression via mechanisms involving PKC and PKG. Neuroreport. PMID 7517198
- Scott JD (1991) Cyclic nucleotide-dependent protein kinases. Pharmacol Ther. PMID 1653962
- Zhan X et al. (1999) Immunohistochemical evidence for the NO cGMP signaling pathway in respiratory ciliated epithelia of rat. J Histochem Cytochem. PMID 10544210
- Zabel U et al. (1998) Human soluble guanylate cyclase: functional expression and revised isoenzyme family. Biochem J. PMID 9742212
- Luna-Medina R et al. (2007) NP031112, a thiadiazolidinone compound, prevents inflammation and neurodegeneration under excitotoxic conditions: potential therapeutic role in brain disorders. J Neurosci. PMID 17522320
- Furchgott RF et al. (1989) Endothelium-derived relaxing and contracting factors. FASEB J. PMID 2545495
- Kunstle G et al. (2002) Identification of Akt association and oligomerization domains of the Akt kinase coactivator TCL1. Mol Cell Biol. PMID 11839817
- Goffart S et al. (2003) Regulation and co-ordination of nuclear gene expression during mitochondrial biogenesis. Exp Physiol. PMID 12525853
- Boolell M et al. . PMID 8813924
- Livi GP et al. (1990) Cloning and expression of cDNA for a human low-Km, rolipram-sensitive cyclic AMP phosphodiesterase. Mol Cell Biol. PMID 2160582